Organism: Wenzhouxiangella marina. Proteins placed by automatic annotation (unreviewed entries).

Sub-pathway: glycine from L-serine
Step 1 of 1: glycine hydroxymethyltransferase (EC 2.1.2.1). Genes: glyA (WM2015_2240, A0A0K0XY41)
  (6R)-5,10-methylene-5,6,7,8-tetrahydrofolate + glycine + H2O = (6S)-5,6,7,8-tetrahydrofolate + L-serine [RHEA:15481]

Pathway: glycine biosynthesis (amino-acid biosynthesis) in Wenzhouxiangella marina.
